D-glucarate degradation in Nocardioides mangrovicus

Class: Carbohydrate acid metabolism. Proteins placed by automatic annotation (unreviewed entries).

Sub-pathway: 2,5-dioxopentanoate from D-glucarate
Step 2 of 2: 5-dehydro-4-deoxyglucarate dehydratase (EC 4.2.1.41). Genes: D9V37_03300 (A0A3L8P8D7)
  5-dehydro-4-deoxy-D-glucarate + H(+) = 2,5-dioxopentanoate + CO2 + H2O [RHEA:24608]
